Organism: Chitinibacter bivalviorum. Proteins placed by automatic annotation (unreviewed entries).

Member: anhydro-N-acetylmuramic acid kinase (EC 2.7.1.170). Genes: anmK (HQ393_05140, A0A7H9BGF8)
  1,6-anhydro-N-acetyl-beta-muramate + ATP + H2O = N-acetyl-D-muramate 6-phosphate + ADP + H(+) [RHEA:24952]
Member: UDP-N-acetylmuramate L-alanyl-gamma-D-glutamyl-meso-2,6-diaminoheptanedioate ligase (EC 6.3.2.45). Genes: mpl (HQ393_10330, A0A7H9BJW2)
  UDP-N-acetyl-alpha-D-muramate + L-alanyl-gamma-D-glutamyl-meso-2,6-diaminopimelate + ATP = UDP-N-acetyl-alpha-D-muramoyl-L-alanyl-gamma-D-glutamyl-meso-2,6-diaminopimelate + ADP + phosphate + H(+) [RHEA:29563]

Pathway: peptidoglycan recycling (cell wall biogenesis) in Chitinibacter bivalviorum.
